Pathway: Biosynthesis of various plant secondary metabolites - Sulfitobacter faviae
KEGG pathway sfav00999
Organism: Sulfitobacter faviae (Prokaryotes > Bacteria > Alphaproteobacteria > Sulfitobacter)
Genes are placed on KEGG's reference pathway by orthology. The organism may not use every step.
Class: Metabolism > Biosynthesis of other secondary metabolites

Reactions:
* L-Methionine => S-Adenosyl-L-methionine. Orthophosphate + Diphosphate + S-Adenosyl-L-methionine <=> ATP + L-Methionine + H2O (R00177, EC 2.5.1.6). Catalysed by S-adenosylmethionine synthetase: metK (PL335_11070).
* 3-Dehydroshikimate => 3,5-Dehydroshikimate. 3-Dehydroshikimate + NADP+ <=> 3,5-Dehydroshikimate + NADPH + H+ (R12885, EC 1.1.1.25). Catalysed by shikimate dehydrogenase: PL335_00380.
